Pathway: Aminoacyl-tRNA biosynthesis - Chryseolinea soli
KEGG pathway chk00970
Organism: Chryseolinea soli (Prokaryotes > Bacteria > Bacteroidota > Chryseolinea)
Genes are placed on KEGG's reference pathway by orthology. The organism may not use every step.
Class: Genetic Information Processing > Translation

## Reactions
  L-Tyrosine => L-Tyrosyl-tRNA(Tyr). ATP + L-Tyrosine + tRNA(Tyr) <=> AMP + Diphosphate + L-Tyrosyl-tRNA(Tyr) (R02918, EC 6.1.1.1). Catalysed by tyrosyl-tRNA synthetase: D4L85_22665.
  L-Alanine => L-Alanyl-tRNA. ATP + L-Alanine + tRNA(Ala) <=> AMP + Diphosphate + L-Alanyl-tRNA (R03038, EC 6.1.1.7). Catalysed by alanyl-tRNA synthetase: alaS (D4L85_28210).
  L-Arginine => L-Arginyl-tRNA(Arg). ATP + L-Arginine + tRNA(Arg) <=> AMP + Diphosphate + L-Arginyl-tRNA(Arg) (R03646, EC 6.1.1.19). Catalysed by arginyl-tRNA synthetase: D4L85_32260.
  L-Asparagine => L-Asparaginyl-tRNA(Asn). ATP + L-Asparagine + tRNA(Asn) <=> AMP + Diphosphate + L-Asparaginyl-tRNA(Asn) (R03648, EC 6.1.1.22). Catalysed by asparaginyl-tRNA synthetase: D4L85_17210.
  L-Asparaginyl-tRNA(Asn) => L-Aspartyl-tRNA(Asn). L-Asparaginyl-tRNA(Asn) + L-Glutamate + Orthophosphate + ADP <=> L-Aspartyl-tRNA(Asn) + L-Glutamine + ATP + H2O (R04212, EC 6.3.5.6). Catalysed by aspartyl-tRNA(Asn)/glutamyl-tRNA(Gln) amidotransferase subunit A: gatA (D4L85_11715), D4L85_15120; aspartyl-tRNA(Asn)/glutamyl-tRNA(Gln) amidotransferase subunit B: gatB (D4L85_28195); aspartyl-tRNA(Asn)/glutamyl-tRNA(Gln) amidotransferase subunit C: gatC (D4L85_04525).
  L-Cysteine => L-Cysteinyl-tRNA(Cys). ATP + L-Cysteine + tRNA(Cys) <=> AMP + Diphosphate + L-Cysteinyl-tRNA(Cys) (R03650, EC 6.1.1.16). Catalysed by cysteinyl-tRNA synthetase: D4L85_29515; cysteinyl-tRNA synthetase, unknown class: D4L85_10225.
  L-Glutamine => Glutaminyl-tRNA. ATP + L-Glutamine + tRNA(Gln) <=> AMP + Diphosphate + Glutaminyl-tRNA (R03652, EC 6.1.1.18). Catalysed by glutaminyl-tRNA synthetase: D4L85_24935.
  Glutaminyl-tRNA => L-Glutamyl-tRNA(Gln). Glutaminyl-tRNA + L-Glutamate + Orthophosphate + ADP <=> L-Glutamyl-tRNA(Gln) + L-Glutamine + ATP + H2O (R03905, EC 6.3.5.7). Catalysed by aspartyl-tRNA(Asn)/glutamyl-tRNA(Gln) amidotransferase subunit A: gatA, D4L85_15120; aspartyl-tRNA(Asn)/glutamyl-tRNA(Gln) amidotransferase subunit B: gatB; aspartyl-tRNA(Asn)/glutamyl-tRNA(Gln) amidotransferase subunit C: gatC.
  Glycine => Glycyl-tRNA(Gly). ATP + Glycine + tRNA(Gly) <=> AMP + Diphosphate + Glycyl-tRNA(Gly) (R03654, EC 6.1.1.14). Catalysed by glycyl-tRNA synthetase: D4L85_11325.
  L-Histidine => L-Histidyl-tRNA(His). ATP + L-Histidine + tRNA(His) <=> AMP + Diphosphate + L-Histidyl-tRNA(His) (R03655, EC 6.1.1.21). Catalysed by histidyl-tRNA synthetase: D4L85_17690.
  L-Isoleucine => L-Isoleucyl-tRNA(Ile). ATP + L-Isoleucine + tRNA(Ile) <=> AMP + Diphosphate + L-Isoleucyl-tRNA(Ile) (R03656, EC 6.1.1.5). Catalysed by isoleucyl-tRNA synthetase: D4L85_11305.
  L-Leucine => L-Leucyl-tRNA. ATP + L-Leucine + tRNA(Leu) <=> AMP + Diphosphate + L-Leucyl-tRNA (R03657, EC 6.1.1.4). Catalysed by leucyl-tRNA synthetase: D4L85_27385.
  L-Lysine => L-Lysyl-tRNA. ATP + L-Lysine + tRNA(Lys) <=> AMP + Diphosphate + L-Lysyl-tRNA (R03658, EC 6.1.1.6). Catalysed by lysyl-tRNA synthetase, class II: lysS (D4L85_05970).
  L-Methionine => L-Methionyl-tRNA. ATP + L-Methionine + tRNA(Met) <=> AMP + Diphosphate + L-Methionyl-tRNA (R03659, EC 6.1.1.10). Catalysed by methionyl-tRNA synthetase: D4L85_29790.
  L-Methionyl-tRNA + 10-Formyltetrahydrofolate <=> Tetrahydrofolate + N-Formylmethionyl-tRNA (R03940, EC 2.1.2.9). Catalysed by methionyl-tRNA formyltransferase: D4L85_17475.
  L-Phenylalanine => L-Phenylalanyl-tRNA(Phe). ATP + L-Phenylalanine + tRNA(Phe) <=> AMP + Diphosphate + L-Phenylalanyl-tRNA(Phe) (R03660, EC 6.1.1.20). Catalysed by phenylalanyl-tRNA synthetase alpha chain: D4L85_11260; phenylalanyl-tRNA synthetase beta chain: D4L85_04010.
  L-Proline => L-Prolyl-tRNA(Pro). ATP + L-Proline + tRNA(Pro) <=> AMP + Diphosphate + L-Prolyl-tRNA(Pro) (R03661, EC 6.1.1.15). Catalysed by prolyl-tRNA synthetase: D4L85_11820.
  L-Serine => L-Seryl-tRNA(Ser). ATP + L-Serine + tRNA(Ser) <=> AMP + Diphosphate + L-Seryl-tRNA(Ser) (R03662, EC 6.1.1.11). Catalysed by seryl-tRNA synthetase: D4L85_10830.
  L-Threonine => L-Threonyl-tRNA(Thr). ATP + L-Threonine + tRNA(Thr) <=> AMP + Diphosphate + L-Threonyl-tRNA(Thr) (R03663, EC 6.1.1.3). Catalysed by threonyl-tRNA synthetase: thrS (D4L85_23085).
  L-Tryptophan => L-Tryptophanyl-tRNA(Trp). ATP + L-Tryptophan + tRNA(Trp) <=> AMP + Diphosphate + L-Tryptophanyl-tRNA(Trp) (R03664, EC 6.1.1.2). Catalysed by tryptophanyl-tRNA synthetase: trpS (D4L85_20575).
  L-Valine => L-Valyl-tRNA(Val). ATP + L-Valine + tRNA(Val) <=> AMP + Diphosphate + L-Valyl-tRNA(Val) (R03665, EC 6.1.1.9). Catalysed by valyl-tRNA synthetase: D4L85_17625.
  L-Aspartate => L-Aspartyl-tRNA(Asp). tRNA(Asp) + L-Aspartate + ATP <=> L-Aspartyl-tRNA(Asp) + Diphosphate + AMP (R05577, EC 6.1.1.12). Catalysed by aspartyl-tRNA synthetase: aspS (D4L85_33595).
  L-Glutamate => L-Glutamyl-tRNA(Glu). tRNA(Glu) + L-Glutamate + ATP <=> L-Glutamyl-tRNA(Glu) + Diphosphate + AMP (R05578, EC 6.1.1.17). Catalysed by glutamyl-tRNA synthetase: D4L85_09095.
  L-Serine => L-Seryl-tRNA(Sec). ATP + L-Serine + tRNA(Sec) <=> AMP + Diphosphate + L-Seryl-tRNA(Sec) (R08218, EC 6.1.1.11). Catalysed by seryl-tRNA synthetase: D4L85_10830.

## Other genes on the map
  D4L85_03625: tRNA-Ala [K14218]
  D4L85_06975: tRNA-Ala [K14218]
  D4L85_02160: tRNA-Ala [K14218]
  D4L85_07335: tRNA-Arg [K14219]
  D4L85_19715: tRNA-Arg [K14219]
  D4L85_14420: tRNA-Arg [K14219]
  D4L85_34055: tRNA-Arg [K14219]
  D4L85_21215: tRNA-Arg [K14219]
  D4L85_02000: tRNA-Asn [K14220]
  D4L85_07315: tRNA-Asn [K14220]
  D4L85_26395: tRNA-Asp [K14221]
  D4L85_33445: tRNA-Cys [K14222]
  D4L85_10150: tRNA-Cys [K14222]
  D4L85_29765: tRNA-Gln [K14223]
  D4L85_27070: tRNA-Glu [K14224]
  D4L85_09185: tRNA-Gly [K14225]
  D4L85_12015: tRNA-Gly [K14225]
  D4L85_07800: tRNA-His [K14226]
  D4L85_03630: tRNA-Ile [K14227]
  D4L85_06980: tRNA-Ile [K14227]
  D4L85_13140: tRNA-Leu [K14228]
  D4L85_03660: tRNA-Leu [K14228]
  D4L85_15735: tRNA-Leu [K14228]
  D4L85_09180: tRNA-Leu [K14228]
  D4L85_13145: tRNA-Leu [K14228]
  D4L85_07145: tRNA-Lys [K14229]
  D4L85_13280: tRNA-Lys [K14229]
  D4L85_10085: tRNA-Met [K14230]
  D4L85_26640: tRNA-Met [K14230]
  D4L85_25950: tRNA-Met [K14230]
  D4L85_08120: tRNA-Phe [K14231]
  D4L85_04795: tRNA-Pro [K14232]
  D4L85_02075: tRNA-Pro [K14232]
  D4L85_07330: tRNA-Pro [K14232]
  D4L85_21760: tRNA-Pro [K14232]
  D4L85_27840: tRNA-Ser [K14233]
  D4L85_31145: tRNA-Ser [K14233]
  D4L85_21205: tRNA-Ser [K14233]
  D4L85_10660: tRNA-Ser [K14233]
  D4L85_13160: tRNA-Thr [K14234]
  D4L85_25895: tRNA-Thr [K14234]
  D4L85_12020: tRNA-Thr [K14234]
  D4L85_12030: tRNA-Trp [K14235]
  D4L85_12010: tRNA-Tyr [K14236]
  D4L85_09630: tRNA-Val [K14237]
  D4L85_07160: tRNA-Val [K14237]
